Organism: Gimesia fumaroli. Proteins placed by automatic annotation (unreviewed entries).

Sub-pathway: UDP from UMP (UMPK route)
Step 1 of 1: UMP kinase (EC 2.7.4.22). Genes: pyrH_1 (Enr17x_35800, A0A518IEK1)
  UMP + ATP = UDP + ADP [RHEA:24400]

Sub-pathway: CTP from UDP
Step 2 of 2: CTP synthase (glutamine hydrolyzing) (EC 6.3.4.2). Genes: pyrG (Enr17x_34940, A0A518IEE4)
  UTP + L-glutamine + ATP + H2O = CTP + L-glutamate + ADP + phosphate + 2 H(+) [RHEA:26426]
  L-glutamine + H2O = L-glutamate + NH4(+) [RHEA:15889]
  UTP + NH4(+) + ATP = CTP + ADP + phosphate + 2 H(+) [RHEA:16597]

Pathway: CTP biosynthesis via de novo pathway (pyrimidine metabolism) in Gimesia fumaroli.
